AGORA2 Lactobacillus equicursoris 66c: Fructose and mannose metabolism
Organism: Lactobacillus equicursoris 66c
7 reactions and 8 genes.
Reactions are grouped by the subsystem they have in other AGORA2 strains.

1. D-Fructose 1-Phosphate D-Glyceraldehyde-3-Phosphate-Lyase (FBA2), EC 4.1.2.13
   D-Fructose 1-phosphate ⇌ Dihydroxyacetone phosphate + D-Glyceraldehyde  (cytoplasm)
   Genes: BN146_RS07910
   Rhea 30854; KEGG R02568; MetaNetX MNXR99460

2. Hexokinase (D-Mannose:ATP) (HEX4), EC 2.7.1.1, 2.7.1.7
   ATP + D-Mannose → ADP + H+ + D-Mannose 6-phosphate  (cytoplasm)
   Rhea 11031; KEGG R01326; MetaNetX MNXR95795

3. Mannose-6-Phosphate Isomerase (MAN6PI), EC 5.3.1.8
   D-Mannose 6-phosphate ⇌ D-Fructose 6-phosphate  (cytoplasm)
   Genes: BN146_RS03610
   KEGG R01819; MetaNetX MNXR101382

4. D-Fructose-6-phosphate D-erythrose-4-phosphate-lyase (F6PE4PL), EC 4.1.2.22
   D-Fructose 6-phosphate + phosphate → Acetyl phosphate + D-Erythrose 4-phosphate + H2O  (cytoplasm)
   Genes: BN146_RS05470 or BN146_RS06575
   MetaNetX MNXR84793

5. mannitol-1-phosphate 5-dehydrogenase (M1PD), EC 1.1.1.17
   D-Mannitol 1-phosphate + NAD+ ⇌ D-Fructose 6-phosphate + H+ + NADH  (cytoplasm)
   Genes: BN146_RS06425 or BN146_RS05320
   MetaNetX MNXR83262

6. Phosphomannomutase (PMANM), EC 5.4.2.8
   D-Mannose 1-phosphate ⇌ D-Mannose 6-phosphate  (cytoplasm)
   Genes: BN146_RS11205
   Rhea 11143; KEGG R01818; MetaNetX MNXR101729

7. Hexokinase (D-Fructose:ATP) (HEX7), EC 2.7.1.1, 2.7.1.4
   ATP + D-Fructose → ADP + D-Fructose 6-phosphate + H+  (cytoplasm)
   Genes: BN146_RS03605
   KEGG R00867; MetaNetX MNXR100614